A KEGG organism pathway
Organism: Paraburkholderia dioscoreae (Prokaryotes > Bacteria > Betaproteobacteria > Paraburkholderia)
Genes are placed on KEGG's reference pathway by orthology. The organism may not use every step.

Reactions:
* 3-Oxo-OPC8-CoA => OPC6-CoA. OPC6-CoA + Acetyl-CoA <=> CoA + 3-Oxo-OPC8-CoA (R07891, EC 2.3.1.16). Catalysed by acetyl-CoA acyltransferase: fadA (PDMSB3_0501), fadA (PDMSB3_2053), atoB (PDMSB3_2364.1).
* 3-Oxo-OPC6-CoA => OPC4-CoA. OPC4-CoA + Acetyl-CoA <=> CoA + 3-Oxo-OPC6-CoA (R07895, EC 2.3.1.16). Catalysed by acetyl-CoA acyltransferase: fadA, atoB.
* 3-Oxo-OPC4-CoA => (+)-7-Isojasmonic acid CoA. (+)-7-Isojasmonic acid CoA + Acetyl-CoA <=> CoA + 3-Oxo-OPC4-CoA (R07899, EC 2.3.1.16). Catalysed by acetyl-CoA acyltransferase: fadA, atoB.

Name of this pathway: alpha-Linolenic acid metabolism - Paraburkholderia dioscoreae
KEGG pathway pdio00592
Class: Metabolism > Lipid metabolism
